# Solute transport > channels > VIC superfamily > cation channel (DMI1)

Organism: Brassica rapa
Source: MapMan bin assignment (PLAZA 5.0)

Genes assigned to this bin (3):
- BraA02t06341Z
- BraA02t07831Z
- BraA09t41125Z

Identifier: 24.3.2.5
Parent bin: Solute transport > channels > VIC superfamily
